AGORA2 Enterococcus gallinarum ERR2221324: Glycerophospholipid metabolism (part 1 of 2)
Organism: Enterococcus gallinarum ERR2221324
150 reactions and 23 genes.

reaction | equation | compartment | EC | gene rule | PMID
AIHPDCOATA: 14-methyl-hexa-decanoyl-ACP[acyl-carrier-protein] transferase | 14-methyl-hexa-decanoyl-ACP + CoA ⇌ acyl carrier protein + fa12coa,Anteiso-C17:0 CoA Anteisoheptadecanoyl-CoA | cytosol | 2.3.1.180 | ERR2221324.contigs.RAST.CDS.2446 or ERR2221324.contigs.RAST.CDS.2672 | -
2MBCOATA: 2-methylbutanoyl-CoA[acyl-carrier-protein] transferase | 2-methylbutanoyl-CoA(4-) + acyl carrier protein ⇌ 2-methylbutanoyl-ACP,2-methylbutyryl-ACP + CoA | cytosol | 2.3.1.180 | ERR2221324.contigs.RAST.CDS.2446 or ERR2221324.contigs.RAST.CDS.2672 | -
AIPDCOATA: 12-methyl-tetra-decanoyl-ACP[acyl-carrier-protein] transferase | 12-methyl-tetra-decanoyl-ACP + CoA ⇌ acyl carrier protein + fa4coa,Anteiso-C15:0 CoA Anteisopentadecanoyl-CoA | cytosol | 2.3.1.180 | ERR2221324.contigs.RAST.CDS.2672 or ERR2221324.contigs.RAST.CDS.2446 | -
IBCOATA: 2-methylpropionyl-CoA[acyl-carrier-protein] transferase | acyl carrier protein + isobutyryl-CoA(4-) ⇌ 2-methylpropionyl-ACP,isobutyryl-ACP + CoA | cytosol | 2.3.1.180 | ERR2221324.contigs.RAST.CDS.2672 or ERR2221324.contigs.RAST.CDS.2446 | -
IHDCOATA: 14-methyl-pentadecanoyl-ACP[acyl-carrier-protein] transferase | 14-methyl-pentadecanoyl-ACP + CoA ⇌ acyl carrier protein + fa6coa,Iso-C16:0 CoA Isohexadecanoyl-CoA | cytosol | 2.3.1.180 | ERR2221324.contigs.RAST.CDS.2446 or ERR2221324.contigs.RAST.CDS.2672 | -
IHPDCOATA: 15-methyl-hexa-decanoyl-ACP[acyl-carrier-protein] transferase | 15-methyl-hexa-decanoyl-ACP + CoA ⇌ acyl carrier protein + fa11coa, Iso-C17:0 CoA Isoheptadecanoyl-CoA | cytosol | 2.3.1.180 | ERR2221324.contigs.RAST.CDS.2446 or ERR2221324.contigs.RAST.CDS.2672 | -
IPDCOATA: 13-methyl-tetra-decanoyl-ACP[acyl-carrier-protein] transferase | 13-methyl-tetra-decanoyl-ACP + CoA ⇌ acyl carrier protein + fa3coa,Iso-C15:0 CoA Isopentadecanoyl-CoA | cytosol | 2.3.1.180 | ERR2221324.contigs.RAST.CDS.2446 or ERR2221324.contigs.RAST.CDS.2672 | -
ITDCOATA: 12-methyl-tridecanoyl-ACP[acyl-carrier-protein] transferase | 12-methyl-tridecanoyl-ACP + CoA ⇌ acyl carrier protein + fa1coa,Iso-C14:0 CoA Isotetradecanoyl-CoA | cytosol | 2.3.1.180 | ERR2221324.contigs.RAST.CDS.2672 or ERR2221324.contigs.RAST.CDS.2446 | -
IVCOATA: 3-methylbutanoyl-CoA[acyl-carrier-protein] transferase | acyl carrier protein + Isovaleryl-CoA ⇌ 3-methylbutanoyl-ACP,isovaleryl-ACP + CoA | cytosol | 2.3.1.180 | ERR2221324.contigs.RAST.CDS.2446 or ERR2221324.contigs.RAST.CDS.2672 | -
PMTCOATA: hexadecanoyl-ACP[acyl-carrier-protein] transferase | CoA + Palmitoyl-ACP (n-C16:0ACP) ⇌ acyl carrier protein + Palmitoyl-CoA (n-C16:0CoA) | cytosol | 2.3.1.180 | ERR2221324.contigs.RAST.CDS.2672 or ERR2221324.contigs.RAST.CDS.2446 | -
STCOATA: stearyl-ACP[acyl-carrier-protein] transferase | CoA + Octadecanoyl-ACP (n-C18:0ACP) ⇌ acyl carrier protein + Stearoyl-CoA (n-C18:0CoA) | cytosol | 2.3.1.180 | ERR2221324.contigs.RAST.CDS.2672 or ERR2221324.contigs.RAST.CDS.2446 | -
TDCOATA: tetradecanoyl-ACP[acyl-carrier-protein] transferase | CoA + Myristoyl-ACP (n-C14:0ACP) ⇌ acyl carrier protein + Tetradecanoyl-CoA (n-C14:0CoA) | cytosol | 2.3.1.180 | ERR2221324.contigs.RAST.CDS.2446 or ERR2221324.contigs.RAST.CDS.2672 | -
ACOAAGPAT140: myristoyl-1-acylglycerol-3-phosphate O-acyltransferase | 1-tetradecanoyl-sn-glycerol 3-phosphate + Tetradecanoyl-CoA (n-C14:0CoA) → CoA + 1,2-ditetradecanoyl-sn-glycerol 3-phosphate | cytosol | 2.3.1.51 | ERR2221324.contigs.RAST.CDS.1050 | -
DASYN140: CDP-diacylglycerol synthetase (n-C14:0) | CTP + H+ + 1,2-ditetradecanoyl-sn-glycerol 3-phosphate → CDP-1,2-ditetradecanoylglycerol + Diphosphate | cytosol | 2.7.7.41 | ERR2221324.contigs.RAST.CDS.1391 | -
PGSA140: Phosphatidylglycerol synthase (n-C14:0) | CDP-1,2-ditetradecanoylglycerol + Glycerol 3-phosphate → CMP + H+ + Phosphatidylglycerophosphate (ditetradecanoyl, n-C14:0) | cytosol | 2.7.8.5 | ERR2221324.contigs.RAST.CDS.819 or ERR2221324.contigs.RAST.CDS.3224 | -
ACOAAGPAT180: stearoyl-1-acylglycerol-3-phosphate O-acyltransferase | 1-octadecanoyl-sn-glycerol 3-phosphate + Stearoyl-CoA (n-C18:0CoA) → CoA + 1,2-dioctadecanoyl-sn-glycerol 3-phosphate | cytosol | 2.3.1.51 | ERR2221324.contigs.RAST.CDS.1050 | -
DASYN180: CDP-diacylglycerol synthetase (n-C18:0) | CTP + H+ + 1,2-dioctadecanoyl-sn-glycerol 3-phosphate → CDP-1,2-dioctadecanoylglycerol + Diphosphate | cytosol | 2.7.7.41 | ERR2221324.contigs.RAST.CDS.1391 | -
PGSA180: Phosphatidylglycerol synthase (n-C18:0) | CDP-1,2-dioctadecanoylglycerol + Glycerol 3-phosphate → CMP + H+ + Phosphatidylglycerophosphate (dioctadecanoyl, n-C18:0) | cytosol | 2.7.8.5 | ERR2221324.contigs.RAST.CDS.819 or ERR2221324.contigs.RAST.CDS.3224 | -
PGPP180: phosphatidylglycerol phosphate phosphatase (n-C18:0) | H2O + Phosphatidylglycerophosphate (dioctadecanoyl, n-C18:0) → Phosphatidylglycerol (dioctadecanoyl, n-C18:0) + phosphate | cytosol | 3.1.3.27 | - | -
CLPNS180: stearoyl-cardiolipin synthase | 2 Phosphatidylglycerol (dioctadecanoyl, n-C18:0) ⇌ cardiolipin (tetraoctadecanoyl, n-C18:0) + Glycerol | cytosol | 2.7.8.- | ERR2221324.contigs.RAST.CDS.2353 or ERR2221324.contigs.RAST.CDS.336 | -
CLPNS140: myristoyl-cardiolipin synthase | 2 Phosphatidylglycerol (ditetradecanoyl, n-C14:0) ⇌ cardiolipin (tetratetradecanoyl, n-C14:0) + Glycerol | cytosol | 2.7.8.- | ERR2221324.contigs.RAST.CDS.336 or ERR2221324.contigs.RAST.CDS.2353 | -
CLPNS160: palmitoyl-cardiolipin synthase | 2 Phosphatidylglycerol (dihexadecanoyl, n-C16:0) ⇌ cardiolipin (tetrahexadecanoyl, n-C16:0) + Glycerol | cytosol | 2.7.8.- | ERR2221324.contigs.RAST.CDS.336 or ERR2221324.contigs.RAST.CDS.2353 | -
CLPNSAI15: anteisopentadecanoyl-cardiolipin synthase | 2 Phosphatidylglycerol (12-methyl-tetradecanoyl, anteiso-C15) ⇌ cardiolipin (12-methyl-tetradecanoyl, anteiso-C15) + Glycerol | cytosol | 2.7.8.- | ERR2221324.contigs.RAST.CDS.336 or ERR2221324.contigs.RAST.CDS.2353 | -
CLPNSAI17: anteisoheptadecanoyl-cardiolipin synthase | 2 Phosphatidylglycerol (14-methyl-hexadecanoyl, anteiso-C17) ⇌ cardiolipin (14-methyl-hexadecanoyl, anteiso-C17) + Glycerol | cytosol | 2.7.8.- | ERR2221324.contigs.RAST.CDS.336 or ERR2221324.contigs.RAST.CDS.2353 | -
CLPNSI14: isotetradecanoyl-cardiolipin synthase | 2 Phosphatidylglycerol (12-methyltridecanoyl, iso-C14) ⇌ cardiolipin (12-methyl-tridecanoyl, iso-C14) + Glycerol | cytosol | 2.7.8.- | ERR2221324.contigs.RAST.CDS.2353 or ERR2221324.contigs.RAST.CDS.336 | -
CLPNSI15: isopentadecanoyl-cardiolipin synthase | 2 Phosphatidylglycerol (13-methyltetradecanoyl, iso-C15) ⇌ cardiolipin (13-methyl-tetradecanoyl, iso-C15) + Glycerol | cytosol | 2.7.8.- | ERR2221324.contigs.RAST.CDS.336 or ERR2221324.contigs.RAST.CDS.2353 | -
CLPNSI16: isohexadecanoyl-cardiolipin synthase | 2 Phosphatidylglycerol (14-methylpentadecanoyl, iso-C16) ⇌ cardiolipin (14-methyl-pentadecanoyl, iso-C16) + Glycerol | cytosol | 2.7.8.- | ERR2221324.contigs.RAST.CDS.336 or ERR2221324.contigs.RAST.CDS.2353 | -
CLPNSI17: isoheptadecanoyl-cardiolipin synthase | 2 Phosphatidylglycerol (15-methyl-hexadecanoyl, iso-C17) ⇌ cardiolipin (15-methyl-hexadecanoyl, iso-C17) + Glycerol | cytosol | 2.7.8.- | ERR2221324.contigs.RAST.CDS.336 or ERR2221324.contigs.RAST.CDS.2353 | -
GLYCDx: Glycerol dehydrogenase | Glycerol + NAD+ → glycerone + H+ + NADH | cytosol | 1.1.1.6 | ERR2221324.contigs.RAST.CDS.2623 or ERR2221324.contigs.RAST.CDS.464 or ERR2221324.contigs.RAST.CDS.3297 or ERR2221324.contigs.RAST.CDS.1724 | -
GLYK: Glycerol Kinase | ATP + Glycerol → ADP + Glycerol 3-phosphate + H+ | cytosol | 2.7.1.30 | ERR2221324.contigs.RAST.CDS.95 | -
G3PAT120: glycerol-3-phosphate acyltransferase (C12:0) | Dodecanoyl-ACP (n-C12:0ACP) + Glycerol 3-phosphate → 1-acyl-sn-glycerol 3-phosphate(2-) + acyl carrier protein | cytosol | 2.3.1.15 | ERR2221324.contigs.RAST.CDS.1922 and ERR2221324.contigs.RAST.CDS.1296 | -
AGPAT120: 1-tetradecanoyl-sn-glycerol 3-phosphate O-acyltransferase (n-C12:0) | 1-acyl-sn-glycerol 3-phosphate(2-) + Dodecanoyl-ACP (n-C12:0ACP) → acyl carrier protein + 1,2-didodecanoyl-sn-glycerol 3-phosphate | cytosol | 2.3.1.51 | ERR2221324.contigs.RAST.CDS.1050 | -
DASYN120: CDP-diacylglycerol synthetase (n-C12:0) | CTP + H+ + 1,2-didodecanoyl-sn-glycerol 3-phosphate → CDP-1,2-didodecanoylglycerol + Diphosphate | cytosol | 2.7.7.41 | ERR2221324.contigs.RAST.CDS.1391 | -
PGSA120: Phosphatidylglycerol synthase (n-C12:0) | CDP-1,2-didodecanoylglycerol + Glycerol 3-phosphate → CMP + H+ + Phosphatidylglycerophosphate (didodecanoyl, n-C12:0) | cytosol | 2.7.8.5 | ERR2221324.contigs.RAST.CDS.3224 or ERR2221324.contigs.RAST.CDS.819 | -
LPLIPAL1A120: Lysophospholipase L1 (2-acylglycerophosphotidate, n-C12:0) | 1-acyl-sn-glycerol 3-phosphate(2-) + H2O → laurate + Glycerol 3-phosphate + H+ | cytosol | 3.1.1.5 | ERR2221324.contigs.RAST.CDS.645 | -
G3PAT140: glycerol-3-phosphate acyltransferase (C14:0) | Glycerol 3-phosphate + Myristoyl-ACP (n-C14:0ACP) → 1-tetradecanoyl-sn-glycerol 3-phosphate + acyl carrier protein | cytosol | 2.3.1.15 | ERR2221324.contigs.RAST.CDS.1296 and ERR2221324.contigs.RAST.CDS.1922 | -
AGPAT140: 1-tetradecanoyl-sn-glycerol 3-phosphate O-acyltransferase (n-C14:0) | 1-tetradecanoyl-sn-glycerol 3-phosphate + Myristoyl-ACP (n-C14:0ACP) → acyl carrier protein + 1,2-ditetradecanoyl-sn-glycerol 3-phosphate | cytosol | 2.3.1.51 | ERR2221324.contigs.RAST.CDS.1050 | -
LPLIPAL1A140: Lysophospholipase L1 (2-acylglycerophosphotidate, n-C14:0) | 1-tetradecanoyl-sn-glycerol 3-phosphate + H2O → Glycerol 3-phosphate + H+ + tetradecanoate (n-C14:0) | cytosol | 3.1.1.5 | ERR2221324.contigs.RAST.CDS.645 | -
G3PAT141: glycerol-3-phosphate acyltransferase (C14:1) | Glycerol 3-phosphate + cis-tetradec-7-enoyl-[acyl-carrier protein] (n-C14:1) → 1-tetradec-7-enoyl-sn-glycerol 3-phosphate + acyl carrier protein | cytosol | 2.3.1.15 | ERR2221324.contigs.RAST.CDS.1922 and ERR2221324.contigs.RAST.CDS.1296 | -
AGPAT141: 1-tetradec-7-enoyl-sn-glycerol 3-phosphate O-acyltransferase (n-C14:1) | 1-tetradec-7-enoyl-sn-glycerol 3-phosphate + cis-tetradec-7-enoyl-[acyl-carrier protein] (n-C14:1) → acyl carrier protein + 1,2-ditetradec-7-enoyl-sn-glycerol 3-phosphate | cytosol | 2.3.1.51 | ERR2221324.contigs.RAST.CDS.1050 | -
DASYN141: CDP-diacylglycerol synthetase (n-C14:1) | CTP + H+ + 1,2-ditetradec-7-enoyl-sn-glycerol 3-phosphate → CDP-1,2-ditetradec-7-enoylglycerol + Diphosphate | cytosol | 2.7.7.41 | ERR2221324.contigs.RAST.CDS.1391 | -
PGSA141: Phosphatidylglycerol synthase (n-C14:1) | CDP-1,2-ditetradec-7-enoylglycerol + Glycerol 3-phosphate → CMP + H+ + Phosphatidylglycerophosphate (ditetradec-7-enoyl, n-C14:1) | cytosol | 2.7.8.5 | ERR2221324.contigs.RAST.CDS.819 or ERR2221324.contigs.RAST.CDS.3224 | -
LPLIPAL1A141: Lysophospholipase L1 (2-acylglycerophosphotidate, n-C14:1) | 1-tetradec-7-enoyl-sn-glycerol 3-phosphate + H2O → Glycerol 3-phosphate + H+ + tetradecenoate (n-C14:1) | cytosol | 3.1.1.5 | ERR2221324.contigs.RAST.CDS.645 | -
G3PAT160: glycerol-3-phosphate acyltransferase (C16:0) | Glycerol 3-phosphate + Palmitoyl-ACP (n-C16:0ACP) → 1-hexadecanoyl-sn-glycerol 3-phosphate + acyl carrier protein | cytosol | 2.3.1.15 | ERR2221324.contigs.RAST.CDS.1922 and ERR2221324.contigs.RAST.CDS.1296 | -
ACOAAGPAT160: palmitoyl-1-acylglycerol-3-phosphate O-acyltransferase | 1-hexadecanoyl-sn-glycerol 3-phosphate + Palmitoyl-CoA (n-C16:0CoA) → CoA + 1,2-dihexadecanoyl-sn-glycerol 3-phosphate | cytosol | 2.3.1.51 | ERR2221324.contigs.RAST.CDS.1050 | -
DASYN160: CDP-diacylglycerol synthetase (n-C16:0) | CTP + H+ + 1,2-dihexadecanoyl-sn-glycerol 3-phosphate → CDP-1,2-dihexadecanoylglycerol + Diphosphate | cytosol | 2.7.7.41 | ERR2221324.contigs.RAST.CDS.1391 | -
PGSA160: Phosphatidylglycerol synthase (n-C16:0) | CDP-1,2-dihexadecanoylglycerol + Glycerol 3-phosphate → CMP + H+ + Phosphatidylglycerophosphate (dihexadecanoyl, n-C16:0) | cytosol | 2.7.8.5 | ERR2221324.contigs.RAST.CDS.3224 or ERR2221324.contigs.RAST.CDS.819 | -
AGPAT160: 1-hexadecanoyl-sn-glycerol 3-phosphate O-acyltransferase (n-C16:0) | 1-hexadecanoyl-sn-glycerol 3-phosphate + Palmitoyl-ACP (n-C16:0ACP) → acyl carrier protein + 1,2-dihexadecanoyl-sn-glycerol 3-phosphate | cytosol | 2.3.1.51 | ERR2221324.contigs.RAST.CDS.1050 | -
LPLIPAL1A160: Lysophospholipase L1 (2-acylglycerophosphotidate, n-C16:0) | 1-hexadecanoyl-sn-glycerol 3-phosphate + H2O → Glycerol 3-phosphate + H+ + Hexadecanoate (n-C16:0) | cytosol | 3.1.1.5 | ERR2221324.contigs.RAST.CDS.645 | -
G3PAT161: glycerol-3-phosphate acyltransferase (C16:1) | Glycerol 3-phosphate + cis-hexadec-9-enoyl-[acyl-carrier protein] (n-C16:1) → 1-hexadec-9-enoyl-sn-glycerol 3-phosphate + acyl carrier protein | cytosol | 2.3.1.15 | ERR2221324.contigs.RAST.CDS.1296 and ERR2221324.contigs.RAST.CDS.1922 | -
AGPAT161: 1-hexadec-7-enoyl-sn-glycerol 3-phosphate O-acyltransferase (n-C16:1) | 1-hexadec-9-enoyl-sn-glycerol 3-phosphate + cis-hexadec-9-enoyl-[acyl-carrier protein] (n-C16:1) → acyl carrier protein + 1,2-dihexadec-9-enoyl-sn-glycerol 3-phosphate | cytosol | 2.3.1.51 | ERR2221324.contigs.RAST.CDS.1050 | -
DASYN161: CDP-diacylglycerol synthetase (n-C16:1) | CTP + H+ + 1,2-dihexadec-9-enoyl-sn-glycerol 3-phosphate → CDP-1,2-dihexadec-9-enoylglycerol + Diphosphate | cytosol | 2.7.7.41 | ERR2221324.contigs.RAST.CDS.1391 | -
PGSA161: Phosphatidylglycerol synthase (n-C16:1) | CDP-1,2-dihexadec-9-enoylglycerol + Glycerol 3-phosphate → CMP + H+ + Phosphatidylglycerophosphate (dihexadec-9-enoyl, n-C16:1) | cytosol | 2.7.8.5 | ERR2221324.contigs.RAST.CDS.3224 or ERR2221324.contigs.RAST.CDS.819 | -
LPLIPAL1A161: Lysophospholipase L1 (2-acylglycerophosphotidate, n-C16:1) | 1-hexadec-9-enoyl-sn-glycerol 3-phosphate + H2O → Glycerol 3-phosphate + H+ + Hexadecenoate (n-C16:1) | cytosol | 3.1.1.5 | ERR2221324.contigs.RAST.CDS.645 | -
G3PAT180: glycerol-3-phosphate acyltransferase (C18:0) | Glycerol 3-phosphate + Octadecanoyl-ACP (n-C18:0ACP) → 1-octadecanoyl-sn-glycerol 3-phosphate + acyl carrier protein | cytosol | 2.3.1.15 | ERR2221324.contigs.RAST.CDS.1296 and ERR2221324.contigs.RAST.CDS.1922 | -
AGPAT180: 1-octadecanoyl-sn-glycerol 3-phosphate O-acyltransferase (n-C18:0) | 1-octadecanoyl-sn-glycerol 3-phosphate + Octadecanoyl-ACP (n-C18:0ACP) → acyl carrier protein + 1,2-dioctadecanoyl-sn-glycerol 3-phosphate | cytosol | 2.3.1.51 | ERR2221324.contigs.RAST.CDS.1050 | -
LPLIPAL1A180: Lysophospholipase L1 (2-acylglycerophosphotidate, n-C18:0) | 1-octadecanoyl-sn-glycerol 3-phosphate + H2O → Glycerol 3-phosphate + H+ + octadecanoate (n-C18:0) | cytosol | 3.1.1.5 | ERR2221324.contigs.RAST.CDS.645 | -
G3PAT181: glycerol-3-phosphate acyltransferase (C18:1) | Glycerol 3-phosphate + cis-octadec-11-enoyl-[acyl-carrier protein] (n-C18:1) → 1-octadec-11-enoyl-sn-glycerol 3-phosphate + acyl carrier protein | cytosol | 2.3.1.15 | ERR2221324.contigs.RAST.CDS.1296 and ERR2221324.contigs.RAST.CDS.1922 | -
AGPAT181: 1-octadec-7-enoyl-sn-glycerol 3-phosphate O-acyltransferase (n-C18:1) | 1-octadec-11-enoyl-sn-glycerol 3-phosphate + cis-octadec-11-enoyl-[acyl-carrier protein] (n-C18:1) → acyl carrier protein + 1,2-dioctadec-11-enoyl-sn-glycerol 3-phosphate | cytosol | 2.3.1.51 | ERR2221324.contigs.RAST.CDS.1050 | -
DASYN181: CDP-diacylglycerol synthetase (n-C18:1) | CTP + H+ + 1,2-dioctadec-11-enoyl-sn-glycerol 3-phosphate → CDP-1,2-dioctadec-11-enoylglycerol + Diphosphate | cytosol | 2.7.7.41 | ERR2221324.contigs.RAST.CDS.1391 | -
PGSA181: Phosphatidylglycerol synthase (n-C18:1) | CDP-1,2-dioctadec-11-enoylglycerol + Glycerol 3-phosphate → CMP + H+ + Phosphatidylglycerophosphate (dioctadec-11-enoyl, n-C18:1) | cytosol | 2.7.8.5 | ERR2221324.contigs.RAST.CDS.819 or ERR2221324.contigs.RAST.CDS.3224 | -
LPLIPAL1A181: Lysophospholipase L1 (2-acylglycerophosphotidate, n-C18:1) | 1-octadec-11-enoyl-sn-glycerol 3-phosphate + H2O → Glycerol 3-phosphate + H+ + octadecenoate (n-C18:1) | cytosol | 3.1.1.5 | ERR2221324.contigs.RAST.CDS.645 | -
G3PATAI15: anteisopentadecanoyl-glycerol-3-phosphate O-acyltransferase | fa4coa,Anteiso-C15:0 CoA Anteisopentadecanoyl-CoA + Glycerol 3-phosphate + H+ → 1-anteisopentadecanoyl-sn-glycerol 3-phosphate (12-methyl-tetradecanoyl, anteiso-C15) + CoA | cytosol | 2.3.1.15 | ERR2221324.contigs.RAST.CDS.1296 and ERR2221324.contigs.RAST.CDS.1922 | -
ACOAAGPATAI15: anteisopentadecanoyl-1-acylglycerol-3-phosphate O-acyltransferase | 1-anteisopentadecanoyl-sn-glycerol 3-phosphate (12-methyl-tetradecanoyl, anteiso-C15) + fa4coa,Anteiso-C15:0 CoA Anteisopentadecanoyl-CoA → CoA + H+ + 1,2-dianteisopentadecanoyl-sn-glycerol 3-phosphate (12-methyl-tetradecanoyl, anteiso-C15) | cytosol | 2.3.1.51 | ERR2221324.contigs.RAST.CDS.1050 | -
DASYNAI15: anteisopentadecanoyl-phosphatidate cytidylyltransferase | CTP + H+ + 1,2-dianteisopentadecanoyl-sn-glycerol 3-phosphate (12-methyl-tetradecanoyl, anteiso-C15) → CDP-1,2-dianteisopentadecanoylglycerol (12-methyl-tetradecanoyl, anteiso-C15) + Diphosphate | cytosol | 2.7.7.41 | ERR2221324.contigs.RAST.CDS.1391 | -
PGSAAI15: anteisopentadecanoyl-CDPdiacylglycerolsn-glycerol-3-phosphate 3-phosphatidyltransferase | CDP-1,2-dianteisopentadecanoylglycerol (12-methyl-tetradecanoyl, anteiso-C15) + Glycerol 3-phosphate → CMP + H+ + Phosphatidylglycerophosphate (12-methyl-tetradecanoyl, anteiso-C15) | cytosol | 2.7.8.5 | ERR2221324.contigs.RAST.CDS.819 or ERR2221324.contigs.RAST.CDS.3224 | -
G3PATAI17: anteisoheptadecanoyl-glycerol-3-phosphate O-acyltransferase | fa12coa,Anteiso-C17:0 CoA Anteisoheptadecanoyl-CoA + Glycerol 3-phosphate → 1-anteisoheptadecanoyl-sn-glycerol 3-phosphate (14-methyl-hexadecanoyl, anteiso-C17) + CoA | cytosol | 2.3.1.15 | ERR2221324.contigs.RAST.CDS.1296 and ERR2221324.contigs.RAST.CDS.1922 | -
ACOAAGPATAI17: anteisoheptadecanoyl-1-acylglycerol-3-phosphate O-acyltransferase | 1-anteisoheptadecanoyl-sn-glycerol 3-phosphate (14-methyl-hexadecanoyl, anteiso-C17) + fa12coa,Anteiso-C17:0 CoA Anteisoheptadecanoyl-CoA → CoA + 1,2-dianteisoheptadecanoyl-sn-glycerol 3-phosphate (14-methyl-hexadecanoyl, anteiso-C17) | cytosol | 2.3.1.51 | ERR2221324.contigs.RAST.CDS.1050 | -
DASYNAI17: anteisoheptadecanoyl-phosphatidate cytidylyltransferase | CTP + H+ + 1,2-dianteisoheptadecanoyl-sn-glycerol 3-phosphate (14-methyl-hexadecanoyl, anteiso-C17) → CDP-1,2-dianteisoheptadecanoylglycerol (14-methyl-hexadecanoyl, anteiso-C17) + Diphosphate | cytosol | 2.7.7.41 | ERR2221324.contigs.RAST.CDS.1391 | -
PGSAAI17: anteisoheptadecanoyl-CDPdiacylglycerolsn-glycerol-3-phosphate 3-phosphatidyltransferase | CDP-1,2-dianteisoheptadecanoylglycerol (14-methyl-hexadecanoyl, anteiso-C17) + Glycerol 3-phosphate → CMP + H+ + Phosphatidylglycerophosphate (14-methyl-hexadecanoyl, anteiso-C17) | cytosol | 2.7.8.5 | ERR2221324.contigs.RAST.CDS.3224 or ERR2221324.contigs.RAST.CDS.819 | -
PGPPAI17: anteisoheptadecanoyl-Phosphatidylglycerophosphate phosphohydrolase | H2O + Phosphatidylglycerophosphate (14-methyl-hexadecanoyl, anteiso-C17) → Phosphatidylglycerol (14-methyl-hexadecanoyl, anteiso-C17) + phosphate | cytosol | 3.1.3.27 | - | -
PSSAAI17: anteisoheptadecanoyl-CDPdiacylglycerol-serine O-phosphatidyltransferase | CDP-1,2-dianteisoheptadecanoylglycerol (14-methyl-hexadecanoyl, anteiso-C17) + L-serine → CMP + H+ + Phosphatidylserine (14-methyl-hexadecanoyl, anteiso-C17) | cytosol | 2.7.8.8 | - | -
PSDAI17: anteisoheptadecanoyl-phosphatidylserine decarboxylase | H+ + Phosphatidylserine (14-methyl-hexadecanoyl, anteiso-C17) → CO2 + Phosphatidylethanolamine (14-methyl-hexadecanoyl, anteiso-C17) | cytosol | 4.1.1.65 | - | -
G3PATI14: isotetradecanoyl-glycerol-3-phosphate O-acyltransferase | Glycerol 3-phosphate + H+ + fa1coa,Iso-C14:0 CoA Isotetradecanoyl-CoA → 1-isotetradecanoyl-sn-glycerol 3-phosphate (12-methyl-tridecanoyl, iso-C14) + CoA | cytosol | 2.3.1.15 | ERR2221324.contigs.RAST.CDS.1296 and ERR2221324.contigs.RAST.CDS.1922 | -